One subsystem of Path2Models BMID000000140951, a genome-scale metabolic model of Lodderomyces elongisporus (strain ATCC 11503 / CBS 2605 / JCM 1781 / NBRC 1676 / NRRL YB-4239): 1 reaction and 1 gene.
The model assigns no subsystems; reactions are grouped by the KEGG pathway of their KEGG reaction, so a group may be only a fragment of its pathway. Arrows are two-way because the pipeline did not curate directions.

1. farnesyl-diphosphate:farnesyl-diphosphate farnesyltransferase, EC 2.5.1.-, 2.5.1.103, 2.5.1.21, 2.5.1.96
   2 Farnesyl diphosphate <-> diphosphate(3-) + presqualene diphosphate  (intracellular)
   Genes: LELG_02428

Subsystem: Carotenoid biosynthesis